Organism: Oryza sativa Indica Group
Source: PlantRegMap
Method: promoter scan with the factor's binding motif, no further support

Genes with the motif in their promoter (508):
BGIOSGA004466, BGIOSGA024638, BGIOSGA002099, BGIOSGA025973, BGIOSGA028178, BGIOSGA031924, BGIOSGA003815, BGIOSGA037188, BGIOSGA014810, BGIOSGA040205, BGIOSGA030862, BGIOSGA000971, BGIOSGA003912, BGIOSGA035658, BGIOSGA036094, BGIOSGA034937, BGIOSGA009562, BGIOSGA019426, BGIOSGA028174, BGIOSGA007221, BGIOSGA038698, BGIOSGA030888, BGIOSGA007126, BGIOSGA008467, BGIOSGA029190,
BGIOSGA018292, BGIOSGA029121, BGIOSGA023879, BGIOSGA007662, BGIOSGA040511, BGIOSGA005475, BGIOSGA006179, BGIOSGA038289, BGIOSGA019414, BGIOSGA038103, BGIOSGA013896, BGIOSGA039036, BGIOSGA039338, BGIOSGA002346, BGIOSGA012746, BGIOSGA001819, BGIOSGA009960, BGIOSGA025653, BGIOSGA004429, BGIOSGA038683, BGIOSGA038742, BGIOSGA003404, BGIOSGA032505, BGIOSGA028342, BGIOSGA005277,
BGIOSGA014991, BGIOSGA028688, BGIOSGA004870, BGIOSGA039502, BGIOSGA004512, BGIOSGA038483, BGIOSGA039526, BGIOSGA038101, BGIOSGA038996, BGIOSGA007489, BGIOSGA011781, BGIOSGA025053, BGIOSGA034628, BGIOSGA011457, BGIOSGA039521, BGIOSGA036620, BGIOSGA001181, BGIOSGA027104, BGIOSGA019300, BGIOSGA030013, BGIOSGA007622, BGIOSGA032295, BGIOSGA016333, BGIOSGA027027, BGIOSGA037587,
BGIOSGA024625, BGIOSGA019416, BGIOSGA038605, BGIOSGA008802, BGIOSGA024689, BGIOSGA038456, BGIOSGA036910, BGIOSGA029034, BGIOSGA029096, BGIOSGA038871, BGIOSGA017064, BGIOSGA010701, BGIOSGA039689, BGIOSGA004625, BGIOSGA028633, BGIOSGA005846, BGIOSGA034057, BGIOSGA000013, BGIOSGA022991, BGIOSGA010531, BGIOSGA029383, BGIOSGA028896, BGIOSGA004372, BGIOSGA027527, BGIOSGA022462,
BGIOSGA033654, BGIOSGA039859, BGIOSGA006544, BGIOSGA020677, BGIOSGA007192, BGIOSGA014900, BGIOSGA024994, BGIOSGA007552, BGIOSGA005995, BGIOSGA026562, BGIOSGA019380, BGIOSGA004695, BGIOSGA026347, BGIOSGA034423, BGIOSGA038508, BGIOSGA016996, BGIOSGA018657, BGIOSGA020602, BGIOSGA021219, BGIOSGA037325, BGIOSGA026335, BGIOSGA011555, BGIOSGA032223, BGIOSGA018478, BGIOSGA008700,
BGIOSGA015502, BGIOSGA036527, BGIOSGA030877, BGIOSGA007138, BGIOSGA035295, BGIOSGA037070, BGIOSGA016069, BGIOSGA011861, BGIOSGA004775, BGIOSGA026491, BGIOSGA006443, BGIOSGA026557, BGIOSGA036643, BGIOSGA006974, BGIOSGA022448, BGIOSGA031308, BGIOSGA023061, BGIOSGA033474, BGIOSGA031089, BGIOSGA037474, BGIOSGA032679, BGIOSGA017194, BGIOSGA027103, BGIOSGA011009, BGIOSGA004799,
BGIOSGA035012, BGIOSGA031579, BGIOSGA005762, BGIOSGA029660, BGIOSGA021848, BGIOSGA016439, BGIOSGA031464, BGIOSGA009663, BGIOSGA011848, BGIOSGA039279, BGIOSGA007392, BGIOSGA021774, BGIOSGA017389, BGIOSGA019852, BGIOSGA011699, BGIOSGA039817, BGIOSGA034883, BGIOSGA031056, BGIOSGA016788, BGIOSGA002230, BGIOSGA036342, BGIOSGA033548, BGIOSGA016886, BGIOSGA014661, BGIOSGA031384,
BGIOSGA025716, BGIOSGA012241, BGIOSGA000005, BGIOSGA014837, BGIOSGA029303, BGIOSGA027272, BGIOSGA032732, BGIOSGA016840, BGIOSGA038969, BGIOSGA037387, BGIOSGA025508, BGIOSGA004496, BGIOSGA005793, BGIOSGA013407, BGIOSGA038536, BGIOSGA040325, BGIOSGA016284, BGIOSGA014847, BGIOSGA001922, BGIOSGA023890, BGIOSGA016617, BGIOSGA040444, BGIOSGA038359, BGIOSGA021600, BGIOSGA007037,
BGIOSGA036098, BGIOSGA019068, BGIOSGA025951, BGIOSGA014856, BGIOSGA028547, BGIOSGA016577, BGIOSGA024887, BGIOSGA039620, BGIOSGA011196, BGIOSGA024874, BGIOSGA011666, BGIOSGA034052, BGIOSGA038537, BGIOSGA035101, BGIOSGA007501, BGIOSGA013743, BGIOSGA034850, BGIOSGA019056, BGIOSGA001519, BGIOSGA038059, BGIOSGA010903, BGIOSGA007556, BGIOSGA000895, BGIOSGA032862, BGIOSGA003994,
BGIOSGA033210, BGIOSGA029852, BGIOSGA026307, BGIOSGA020529, BGIOSGA013904, BGIOSGA039722, BGIOSGA037336, BGIOSGA024803, BGIOSGA035516, BGIOSGA027446, BGIOSGA005922, BGIOSGA009822, BGIOSGA025745, BGIOSGA018846, BGIOSGA003014, BGIOSGA011343, BGIOSGA014370, BGIOSGA033252, BGIOSGA018064, BGIOSGA004379, BGIOSGA010042, BGIOSGA009197, BGIOSGA038662, BGIOSGA021850, BGIOSGA016152,
BGIOSGA008228, BGIOSGA039562, BGIOSGA024196, BGIOSGA015257, BGIOSGA003996, BGIOSGA025811, BGIOSGA039501, BGIOSGA005753, BGIOSGA016153, BGIOSGA031851, BGIOSGA013451, BGIOSGA040610, BGIOSGA026614, BGIOSGA020472, BGIOSGA006616, BGIOSGA023499, BGIOSGA035100, BGIOSGA021784, BGIOSGA040077, BGIOSGA010385, BGIOSGA011436, BGIOSGA016338, BGIOSGA000594, BGIOSGA032571, BGIOSGA005936,
BGIOSGA029092, BGIOSGA020428, BGIOSGA023533, BGIOSGA008595, BGIOSGA033466, BGIOSGA025140, BGIOSGA028052, BGIOSGA031496, BGIOSGA003985, BGIOSGA011655, BGIOSGA029830, BGIOSGA022838, BGIOSGA039725, BGIOSGA013781, BGIOSGA012946, BGIOSGA005054, BGIOSGA040136, BGIOSGA021906, BGIOSGA012428, BGIOSGA039296, BGIOSGA012050, BGIOSGA035681, BGIOSGA021867, BGIOSGA001534, BGIOSGA003249,
BGIOSGA009125, BGIOSGA003131, BGIOSGA009049, BGIOSGA019269, BGIOSGA017081, BGIOSGA003456, BGIOSGA020609, BGIOSGA009851, BGIOSGA030635, BGIOSGA008909, BGIOSGA014990, BGIOSGA035674, BGIOSGA038494, BGIOSGA032570, BGIOSGA026043, BGIOSGA002682, BGIOSGA040367, BGIOSGA005101, BGIOSGA038812, BGIOSGA032278, BGIOSGA021001, BGIOSGA023248, BGIOSGA001223, BGIOSGA029762, BGIOSGA021235,
BGIOSGA004664, BGIOSGA016738, BGIOSGA038744, BGIOSGA011064, BGIOSGA000298, BGIOSGA023211, BGIOSGA010438, BGIOSGA019520, BGIOSGA039169, BGIOSGA039105, BGIOSGA020302, BGIOSGA038204, BGIOSGA011808, BGIOSGA032999, BGIOSGA017047, BGIOSGA005130, BGIOSGA039157, BGIOSGA010538, BGIOSGA003132, BGIOSGA015136, BGIOSGA040469, BGIOSGA029819, BGIOSGA007353, BGIOSGA027439, BGIOSGA008325,
BGIOSGA025373, BGIOSGA033386, BGIOSGA038687, BGIOSGA035196, BGIOSGA011334, BGIOSGA022915, BGIOSGA029576, BGIOSGA038322, BGIOSGA000477, BGIOSGA014324, BGIOSGA009987, BGIOSGA025575, BGIOSGA030904, BGIOSGA026926, BGIOSGA035483, BGIOSGA024880, BGIOSGA027642, BGIOSGA031048, BGIOSGA001597, BGIOSGA032672, BGIOSGA006448, BGIOSGA011982, BGIOSGA035406, BGIOSGA001481, BGIOSGA017034,
BGIOSGA026070, BGIOSGA025510, BGIOSGA021319, BGIOSGA018751, BGIOSGA012690, BGIOSGA006857, BGIOSGA029526, BGIOSGA008209, BGIOSGA033614, BGIOSGA020661, BGIOSGA031533, BGIOSGA008406, BGIOSGA038971, BGIOSGA023813, BGIOSGA038413, BGIOSGA012460, BGIOSGA026655, BGIOSGA014156, BGIOSGA009211, BGIOSGA040251, BGIOSGA038709, BGIOSGA006590, BGIOSGA008193, BGIOSGA039063, BGIOSGA027209,
BGIOSGA004897, BGIOSGA031451, BGIOSGA025240, BGIOSGA033216, BGIOSGA004673, BGIOSGA028532, BGIOSGA007259, BGIOSGA003898, BGIOSGA029547, BGIOSGA031455, BGIOSGA035316, BGIOSGA004670, BGIOSGA025358, BGIOSGA023945, BGIOSGA005970, BGIOSGA029694, BGIOSGA028180, BGIOSGA016783, BGIOSGA008806, BGIOSGA038998, BGIOSGA020203, BGIOSGA014777, BGIOSGA028774, BGIOSGA038682, BGIOSGA035662,
BGIOSGA003412, BGIOSGA037264, BGIOSGA008059, BGIOSGA020163, BGIOSGA005668, BGIOSGA015255, BGIOSGA028208, BGIOSGA002005, BGIOSGA038601, BGIOSGA000844, BGIOSGA021258, BGIOSGA001751, BGIOSGA024809, BGIOSGA039785, BGIOSGA021974, BGIOSGA008373, BGIOSGA028406, BGIOSGA029887, BGIOSGA029120, BGIOSGA012691, BGIOSGA033914, BGIOSGA009135, BGIOSGA033908, BGIOSGA039952, BGIOSGA038566,
BGIOSGA000879, BGIOSGA028615, BGIOSGA014238, BGIOSGA024617, BGIOSGA004299, BGIOSGA037790, BGIOSGA031940, BGIOSGA024690, BGIOSGA024286, BGIOSGA008721, BGIOSGA007033, BGIOSGA004883, BGIOSGA002167, BGIOSGA039246, BGIOSGA024365, BGIOSGA017280, BGIOSGA010673, BGIOSGA009890, BGIOSGA014508, BGIOSGA022313, BGIOSGA006656, BGIOSGA006707, BGIOSGA016812, BGIOSGA035567, BGIOSGA013481,
BGIOSGA019879, BGIOSGA018862, BGIOSGA013638, BGIOSGA024278, BGIOSGA031027, BGIOSGA032330, BGIOSGA027383, BGIOSGA004777, BGIOSGA034217, BGIOSGA016270, BGIOSGA039774, BGIOSGA022357, BGIOSGA015454, BGIOSGA016467, BGIOSGA020094, BGIOSGA009857, BGIOSGA028727, BGIOSGA034484, BGIOSGA030990, BGIOSGA020327, BGIOSGA016857, BGIOSGA009990, BGIOSGA004877, BGIOSGA017849, BGIOSGA004447,
BGIOSGA029792, BGIOSGA021313, BGIOSGA038546, BGIOSGA021539, BGIOSGA012582, BGIOSGA025491, BGIOSGA008974, BGIOSGA032966

Regulon: BGIOSGA005344 targets
